Organism: Pectobacterium carotovorum subsp. carotovorum PC1. Proteins placed by automatic annotation (unreviewed entries).

Sub-pathway: (R)-lactate from methylglyoxal
Step 1 of 2: lactoylglutathione lyase (EC 4.4.1.5). Genes: PC1_2384 (C6DK32)
  (R)-S-lactoylglutathione = methylglyoxal + glutathione [RHEA:19069]

Pathway: methylglyoxal degradation (secondary metabolite metabolism) in Pectobacterium carotovorum subsp. carotovorum PC1.
